Organism: Malurus elegans. Proteins placed by automatic annotation (unreviewed entries).

Member: 4-hydroxybenzoate polyprenyltransferase (EC 2.5.1.39). Genes: Ubiad1 (MALELE_R00181, A0A7K6H870)
  menadiol + (2E,6E,10E)-geranylgeranyl diphosphate = menaquinol-4 + diphosphate [RHEA:74083]
  all-trans-decaprenyl diphosphate + 4-hydroxybenzoate = 4-hydroxy-3-(all-trans-decaprenyl)benzoate + diphosphate [RHEA:44564]

Pathway: menaquinone biosynthesis (quinol/quinone metabolism) in Malurus elegans.
